AMP biosynthesis via salvage pathway in Pedobacter cryotolerans

Class: Purine metabolism. Proteins placed by automatic annotation (unreviewed entries).

Sub-pathway: AMP from ADP
Step 1 of 1: adenylate kinase (EC 2.7.4.3). Genes: adk (FA045_14645, A0A4U1C218)
  AMP + ATP = 2 ADP [RHEA:12973]

Sub-pathway: AMP from adenine
Step 1 of 1: adenine phosphoribosyltransferase (EC 2.4.2.7). Genes: apt (FA045_13260, A0A4U1C1I5)
  AMP + diphosphate = 5-phospho-alpha-D-ribose 1-diphosphate + adenine [RHEA:16609]
